# Riboflavin metabolism - Corynebacterium pyruviciproducens
KEGG pathway cpyr00740
Organism: Corynebacterium pyruviciproducens (Prokaryotes > Bacteria > Actinomycetota > Corynebacterium)
Projected from a reference pathway through KEGG orthologs, so not all of it need apply to this organism.
Class: Metabolism > Metabolism of cofactors and vitamins

## Riboflavin biosynthesis, plants and bacteria, GTP => riboflavin/FMN/FAD (module M00125, partly present)
(1) GTP => 2,5-Diamino-6-(5-phospho-D-ribosylamino)pyrimidin-4(3H)-one. GTP + 4 H2O <=> Formate + 2,5-Diamino-6-(5-phospho-D-ribosylamino)pyrimidin-4(3H)-one + 2 Orthophosphate (R00425, EC 3.5.4.25). Catalysed by 3,4-dihydroxy 2-butanone 4-phosphate synthase / GTP cyclohydrolase II: CYJ47_05670.
(2) 2,5-Diamino-6-(5-phospho-D-ribosylamino)pyrimidin-4(3H)-one => 5-Amino-6-(5'-phosphoribosylamino)uracil. 2,5-Diamino-6-(5-phospho-D-ribosylamino)pyrimidin-4(3H)-one + H2O <=> 5-Amino-6-(5'-phosphoribosylamino)uracil + Ammonia (R03459, EC 3.5.4.26). Catalysed by diaminohydroxyphosphoribosylaminopyrimidine deaminase / 5-amino-6-(5-phosphoribosylamino)uracil reductase: ribD (CYJ47_05660).
(3) 5-Amino-6-(5'-phosphoribosylamino)uracil => 5-Amino-6-(5'-phospho-D-ribitylamino)uracil. 5-Amino-6-(5'-phospho-D-ribitylamino)uracil + NADP+ <=> 5-Amino-6-(5'-phosphoribosylamino)uracil + NADPH + H+ (R03458, EC 1.1.1.193). Catalysed by diaminohydroxyphosphoribosylaminopyrimidine deaminase / 5-amino-6-(5-phosphoribosylamino)uracil reductase: ribD.
(4) 5-Amino-6-(5'-phospho-D-ribitylamino)uracil => 5-Amino-6-(1-D-ribitylamino)uracil. Reaction R07280. No gene is listed for this step.
(5) New starting compound: D-Ribulose 5-phosphate => L-3,4-Dihydroxybutan-2-one 4-phosphate. D-Ribulose 5-phosphate <=> L-3,4-Dihydroxybutan-2-one 4-phosphate + Formate (R07281, EC 4.1.99.12). Catalysed by 3,4-dihydroxy 2-butanone 4-phosphate synthase / GTP cyclohydrolase II: CYJ47_05670.
(6) 5-Amino-6-(1-D-ribitylamino)uracil + L-3,4-Dihydroxybutan-2-one 4-phosphate => 6,7-Dimethyl-8-(D-ribityl)lumazine. 5-Amino-6-(1-D-ribitylamino)uracil + L-3,4-Dihydroxybutan-2-one 4-phosphate <=> 6,7-Dimethyl-8-(D-ribityl)lumazine + 2 H2O + Orthophosphate (R04457, EC 2.5.1.78). Catalysed by 6,7-dimethyl-8-ribityllumazine synthase: ribH (CYJ47_05675).
(7) 6,7-Dimethyl-8-(D-ribityl)lumazine => Riboflavin. 2 6,7-Dimethyl-8-(D-ribityl)lumazine <=> Riboflavin + 5-Amino-6-(1-D-ribitylamino)uracil (R00066, EC 2.5.1.9). Catalysed by riboflavin synthase: CYJ47_05665.
(8) Riboflavin => FMN. ATP + Riboflavin <=> ADP + FMN (R00549, EC 2.7.1.26). Catalysed by riboflavin kinase / FMN adenylyltransferase: CYJ47_04830.
(9) FMN => FAD. ATP + FMN <=> Diphosphate + FAD (R00161, EC 2.7.7.2). Catalysed by riboflavin kinase / FMN adenylyltransferase: CYJ47_04830.

## Further reactions
- FMN => Reduced FMN. Reduced FMN + NADP+ <=> FMN + NADPH + H+ (R05706, EC 1.5.1.38). Catalysed by FMN reductase: CYJ47_05475.
- Prenol => Dimethylallyl phosphate. Prenol + ATP <=> Dimethylallyl phosphate + ADP (R12897, EC 2.7.1.-). Catalysed by hydroxyethylthiazole kinase: thiM (CYJ47_11575).
